Phenylalanine metabolism - Methylorubrum extorquens DM4
KEGG pathway mdi00360
Organism: Methylorubrum extorquens DM4 (Prokaryotes > Bacteria > Alphaproteobacteria > Methylorubrum)
The steps and any description are KEGG's general ones. This genome's genes are matched to them by orthology.
Class: Metabolism > Amino acid metabolism

## Reactions
  trans-Cinnamate => cis-3-(3-Carboxyethenyl)-3,5-cyclohexadiene-1,2-diol. trans-Cinnamate + Oxygen + NADH + H+ <=> cis-3-(3-Carboxyethenyl)-3,5-cyclohexadiene-1,2-diol + NAD+ (R06783, EC 1.14.12.19). Catalysed by 3-phenylpropionate/trans-cinnamate dioxygenase ferredoxin reductase component: METDI1124.
  (3S)-3-Hydroxyadipyl-CoA => 3-Oxoadipyl-CoA. (3S)-3-Hydroxyadipyl-CoA + NAD+ <=> 3-Oxoadipyl-CoA + NADH + H+ (R06941, EC 1.1.1.157). Catalysed by 3-hydroxybutyryl-CoA dehydrogenase: hbdA (METDI2209).
  Phenylpropanoate => cis-3-(Carboxy-ethyl)-3,5-cyclo-hexadiene-1,2-diol. Phenylpropanoate + Oxygen + NADH + H+ <=> cis-3-(Carboxy-ethyl)-3,5-cyclo-hexadiene-1,2-diol + NAD+ (R06782, EC 1.14.12.19). Catalysed by 3-phenylpropionate/trans-cinnamate dioxygenase ferredoxin reductase component: METDI1124.
  Phenylpyruvate <=> L-Phenylalanine. L-Phenylalanine + 2-Oxoglutarate <=> Phenylpyruvate + L-Glutamate (R00694, EC 2.6.1.1, 2.6.1.9). Catalysed by aspartate aminotransferase: aatA (METDI2836); histidinol-phosphate aminotransferase: hisC (METDI2258).
  D-Phenylalanine <=> Phenylpyruvate. D-Phenylalanine + 2-Oxoglutarate <=> Phenylpyruvate + D-Glutamate (R01582, EC 2.6.1.21). Catalysed by D-alanine transaminase: METDI1145.
  2-Phenylacetamide => Phenylacetic acid. 2-Phenylacetamide + H2O <=> Phenylacetic acid + Ammonia (R02540, EC 3.5.1.4). Catalysed by amidase: METDI2014, amiE (METDI4174).
  L-Phenylalanine => N-Acetyl-L-phenylalanine. Acetyl-CoA + L-Phenylalanine <=> CoA + N-Acetyl-L-phenylalanine (R00693, EC 2.3.1.53). Catalysed by L-phenylalanine/L-methionine N-acetyltransferase: METDI4729.
  Phenethylamine <=> Phenylacetaldehyde. Phenethylamine + Oxygen + H2O <=> Phenylacetaldehyde + Ammonia + Hydrogen peroxide (R02613, EC 1.4.3.4). Catalysed by monoamine oxidase: METDI5413.

## Compounds on the reference map, across all species
Pyruvate; Acetyl-CoA; Succinate; L-Phenylalanine; L-Tyrosine; Acetaldehyde; Succinyl-CoA; Fumarate; Phenylpyruvate; trans-Cinnamate; Benzoyl-CoA; Phenylacetyl-CoA; 2-Hydroxy-2,4-pentadienoate; Phenylacetaldehyde; 4-Hydroxyphenylacetate; 3-(2-Hydroxyphenyl)propanoate; trans-2-Hydroxycinnamate; alpha-Oxo-benzeneacetic acid; 3-Oxoadipyl-CoA; D-Phenylalanine; 2-Phenylacetamide; 2-Hydroxy-3-phenylpropenoate; N-Acetyl-L-phenylalanine; 4-Hydroxy-2-oxopentanoate; 3-(2,3-Dihydroxyphenyl)propanoate; Phenylacetylglutamine; 2-Hydroxy-6-oxonona-2,4-diene-1,9-dioate; Phenethylamine; 3-Hydroxyphenylacetate; Phenylacetylglycine; Phenyllactate; Phenylpropanoate; 2-Hydroxyphenylacetate; Phenylethyl alcohol; 2,6-Dihydroxyphenylacetate; Phenylacetic acid; 3-(3-Hydroxyphenyl)propanoic acid; cis-3-(Carboxy-ethyl)-3,5-cyclo-hexadiene-1,2-diol; trans-3-Hydroxycinnamate; cis-3-(3-Carboxyethenyl)-3,5-cyclohexadiene-1,2-diol; trans-2,3-Dihydroxycinnamate; 2-Hydroxy-6-ketononatrienedioate; 5-Carboxy-2-pentenoyl-CoA; (3S)-3-Hydroxyadipyl-CoA; Phenylglyoxylyl-CoA; 3-Oxo-5,6-dehydrosuberyl-CoA; 3-Oxo-5,6-dehydrosuberyl-CoA semialdehyde; 2-Oxepin-2(3H)-ylideneacetyl-CoA; 2-(1,2-Epoxy-1,2-dihydrophenyl)acetyl-CoA; Polyporic acid; Ascocorynin

## Related pathways
  Glycolysis / Gluconeogenesis; Citrate cycle (TCA cycle); Tyrosine metabolism; Benzoate degradation; Phenylalanine, tyrosine and tryptophan biosynthesis; Styrene degradation
